Pathway: Ubiquitin mediated proteolysis - Oncorhynchus keta (chum salmon)
KEGG pathway oke04120
Organism: Oncorhynchus keta (chum salmon) (Eukaryotes > Animals > Fishes > other Teleostei)
Genes are placed on KEGG's reference pathway by orthology. The organism may not use every step.
Class: Genetic Information Processing > Folding, sorting and degradation

Protein ubiquitination plays an important role in eukaryotic cellular processes. It mainly functions as a signal for 26S proteasome dependent protein degradation. The addition of ubiquitin to proteins being degraded is performed by a reaction cascade consisting of three enzymes, named E1 (ubiquitin activating enzyme), E2 (ubiquitin conjugating enzyme), and E3 (ubiquitin ligase). Each E3 has specificity to its substrate, or proteins to be targeted by ubiquitination. Many E3s are discovered in eukaryotes and they are classified into four types: HECT type, U-box type, single RING-finger type, and multi-subunit RING-finger type. Multi-subunit RING-finger E3s are exemplified by cullin-Rbx E3s and APC/C. They consist of a RING-finger-containing subunit (RBX1 or RBX2) that functions to bind E2s, a scaffold-like cullin molecule, adaptor proteins, and a target recognizing subunit that binds substrates.

## Genes
* 118358098: ubiquitin-conjugating enzyme E2 R2 [K02207; EC 2.3.2.23]
* 118371587: ubiquitin-conjugating enzyme E2 R2-like [K02207; EC 2.3.2.23]
* 118389031: ubiquitin-conjugating enzyme E2 R2-like [K02207; EC 2.3.2.23]
* 118390044: ubiquitin-conjugating enzyme E2 R2-like [K02207; EC 2.3.2.23]
* 118392965: ubiquitin-conjugating enzyme E2 R2-like [K02207; EC 2.3.2.23]
* 118395047: ubiquitin-conjugating enzyme E2 R1 [K02207; EC 2.3.2.23]
* 118400543: ubiquitin-conjugating enzyme E2 R2-like [K02207; EC 2.3.2.23]
* 118401822: ubiquitin-conjugating enzyme E2 R1-like [K02207; EC 2.3.2.23]
* 118394511: ubiquitin-60S ribosomal protein L40-like [K02927]
* 118369818: ubiquitin-40S ribosomal protein S27a [K02977]
* 118399391: ubiquitin-40S ribosomal protein S27a-like [K02977]
* 118389830: S-phase kinase-associated protein 1 [K03094]
* traf6 (118381203): TNF receptor-associated factor 6 [K03175; EC 2.3.2.27]
* uba7 (118389621): ubiquitin-like modifier-activating enzyme 1 [K03178; EC 6.2.1.45]
* 127912336: LOW QUALITY PROTEIN: ubiquitin-like modifier-activating enzyme 1 [K03178; EC 6.2.1.45]
* cul1b (118361176): cullin-1b [K03347]
* 118402059: cullin-1-like [K03347]
* 118361194: anaphase-promoting complex subunit 1 [K03348]
* 118385324: anaphase-promoting complex subunit 2 [K03349]
* anapc2 (118387513): anaphase-promoting complex subunit 2 [K03349]
* 118365166: cell division cycle protein 27 homolog isoform X1 [K03350]
* cdc27 (118384391): cell division cycle protein 27 homolog isoform X1 [K03350]
* anapc4 (118392276): anaphase-promoting complex subunit 4 [K03351]
* anapc5 (118358246): anaphase-promoting complex subunit 5 [K03352]
* cdc16 (118367208): cell division cycle protein 16 homolog isoform X1 [K03353]
* 118385879: cell division cycle protein 16 homolog [K03353]
* 118393078: anaphase-promoting complex subunit 7-like [K03354]
* 118385006: cell division cycle protein 23 homolog [K03355]
* 118390482: cell division cycle protein 23 homolog [K03355]
* 118382204: anaphase-promoting complex subunit 10 [K03357]
* anapc10 (127916393): anaphase-promoting complex subunit 10 [K03357]
* 118369893: anaphase-promoting complex subunit 12 [K03359]
* cdc26 (118385477): anaphase-promoting complex subunit 12 [K03359]
* 118385978: F-box and WD repeat domain-containing 11-B-like [K03362]
* 118394730: cell division cycle 20, cofactor of APC complex [K03363]
* fzr1b (118401932): fizzy-related protein homolog [K03364]
* 118365448: RING-box protein 1 [K03868; EC 2.3.2.32]
* 118384582: RING-box protein 1 [K03868; EC 2.3.2.32]
* 118378570: cullin-3-like isoform X1 [K03869]
* 118386637: cullin-3-like isoform X1 [K03869]
* 118394926: cullin-3 isoform X1 [K03869]
* 118397068: cullin-3 [K03869]
* vhl (118388580): von Hippel-Lindau disease tumor supressor [K03871]
* vhll (127927725): von Hippel-Lindau disease tumor supressor [K03871]
* 118376787: elongin-C [K03872]
* 127916559: elongin-C [K03872]
* 118364168: elongin-B-like isoform X1 [K03873]
* 118372550: elongin-B isoform X2 [K03873]
* 118372896: elongin-B [K03873]
* skp2 (118391435): F-box and leucine-rich repeat protein 1 (S-phase kinase-associated protein 2) [K03875]
* 118385561: mitogen-activated protein kinase kinase kinase 1-like isoform X1 [K04416; EC 2.7.11.25]
* 118387265: mitogen-activated protein kinase kinase kinase 1 isoform X1 [K04416; EC 2.7.11.25]
* siah1 (118396646): E3 ubiquitin-protein ligase Siah1 isoform X1 [K04506; EC 2.3.2.27]
* 118401297: E3 ubiquitin-protein ligase Siah1-like isoform X1 [K04506; EC 2.3.2.27]
* 118375584: ubiquitin-conjugating enzyme E2 L3-like isoform X1 [K04552; EC 2.3.2.23]
* 118387776: ubiquitin-conjugating enzyme E2 L3 isoform X1 [K04552; EC 2.3.2.23]
* 118391470: ubiquitin-conjugating enzyme E2 L3 isoform X1 [K04552; EC 2.3.2.23]
* ube2l3b (118401560): ubiquitin-conjugating enzyme E2 L3b [K04552; EC 2.3.2.23]
* ube2j2 (118378132): ubiquitin-conjugating enzyme E2 J2 [K04554; EC 2.3.2.23]
* ube2g2 (127931247): ubiquitin-conjugating enzyme E2 G2 [K04555; EC 2.3.2.23]
* prkn (118369586): E3 ubiquitin-protein ligase parkin [K04556; EC 2.3.2.31]
* 118371378: ubiquitin-conjugating enzyme E2 K-like isoform X1 [K04649; EC 2.3.2.23]
* 118376451: ubiquitin-conjugating enzyme E2 K [K04649; EC 2.3.2.23]
* 127920870: ubiquitin-conjugating enzyme E2 K-like [K04649; EC 2.3.2.23]
* 118365578: E3 ubiquitin-protein ligase SMURF2 [K04678; EC 2.3.2.26]
* 118365719: E3 ubiquitin-protein ligase SMURF2-like isoform X1 [K04678; EC 2.3.2.26]
* 118384193: E3 ubiquitin-protein ligase SMURF2-like [K04678; EC 2.3.2.26]
* 118389207: E3 ubiquitin-protein ligase SMURF2-like isoform X5 [K04678; EC 2.3.2.26]
* 127927951: LOW QUALITY PROTEIN: E3 ubiquitin-protein ligase SMURF1-like [K04678; EC 2.3.2.26]
* 118371796: suppressor of cytokine signaling 7-like [K04694]
* 118382837: suppressor of cytokine signaling 1-like [K04694]
* 118379729: suppressor of cytokine signaling 3-like [K04696]
* 118398092: suppressor of cytokine signaling 3-like [K04696]
* 118380120: E3 SUMO-protein ligase PIAS1-like isoform X1 [K04706; EC 2.3.2.-]
* 127920184: E3 SUMO-protein ligase PIAS1-like [K04706; EC 2.3.2.-]
* 118386314: E3 ubiquitin-protein ligase CBL-like [K04707; EC 2.3.2.27]
* 118390018: E3 ubiquitin-protein ligase CBL-like isoform X1 [K04707; EC 2.3.2.27]
* 118391095: E3 ubiquitin-protein ligase CBL-like isoform X1 [K04707; EC 2.3.2.27]
* cbl (118396807): E3 ubiquitin-protein ligase CBL [K04707; EC 2.3.2.27]
* 118363234: E3 ubiquitin-protein ligase XIAP-like isoform X1 [K04725; EC 2.3.2.27]
* 118375490: E3 ubiquitin-protein ligase XIAP-like isoform X1 [K04725; EC 2.3.2.27]
* 118396563: NEDD4-like E3 ubiquitin-protein ligase WWP2 isoform X2 [K05630; EC 2.3.2.26]
* wwp2 (118401335): NEDD4-like E3 ubiquitin-protein ligase WWP2 isoform X1 [K05630; EC 2.3.2.26]
* 118359813: E3 ubiquitin-protein ligase Itchy-like isoform X1 [K05632; EC 2.3.2.26]
* 118360917: E3 ubiquitin-protein ligase Itchy-like isoform X2 [K05632; EC 2.3.2.26]
* 118388944: E3 ubiquitin-protein ligase Itchy-like isoform X1 [K05632; EC 2.3.2.26]
* 118399717: E3 ubiquitin-protein ligase Itchy-like isoform X1 [K05632; EC 2.3.2.26]
* 118361588: NEDD4-like E3 ubiquitin-protein ligase WWP1 [K05633; EC 2.3.2.26]
* mdm2 (118381249): E3 ubiquitin-protein ligase Mdm2 isoform X1 [K06643; EC 2.3.2.27]
* 118381606: E3 ubiquitin-protein ligase Mdm2-like [K06643; EC 2.3.2.27]
* 118388934: ubiquitin-conjugating enzyme E2 C-like isoform X1 [K06688; EC 2.3.2.23]
* ube2c (118400612): ubiquitin-conjugating enzyme E2 C [K06688; EC 2.3.2.23]
* 118363407: ubiquitin-conjugating enzyme E2 D2-like isoform X1 [K06689; EC 2.3.2.23]
* 118369783: ubiquitin-conjugating enzyme E2 D4-like [K06689; EC 2.3.2.23]
* 118373405: ubiquitin-conjugating enzyme E2 D2-like isoform X1 [K06689; EC 2.3.2.23]
* ube2d2 (118373525): ubiquitin-conjugating enzyme E2 D2 [K06689; EC 2.3.2.23]
* 118376581: ubiquitin-conjugating enzyme E2 D2-like isoform X1 [K06689; EC 2.3.2.23]
* 118377939: ubiquitin-conjugating enzyme E2 D2 [K06689; EC 2.3.2.23]
* 118380338: ubiquitin-conjugating enzyme E2 D4-like [K06689; EC 2.3.2.23]
* 118382025: ubiquitin-conjugating enzyme E2 D4 [K06689; EC 2.3.2.23]
* 118384999: ubiquitin-conjugating enzyme E2 D2 [K06689; EC 2.3.2.23]
* 118390488: ubiquitin-conjugating enzyme E2 D2 [K06689; EC 2.3.2.23]
* 118393215: ubiquitin-conjugating enzyme E2 D4 [K06689; EC 2.3.2.23]
* 118399743: ubiquitin-conjugating enzyme E2 D4-like [K06689; EC 2.3.2.23]
* 127929313: ubiquitin-conjugating enzyme E2 D4-like [K06689; EC 2.3.2.23]
* 118358017: rho-related BTB domain-containing protein 2-like [K07868]
* 118358317: rho-related BTB domain-containing protein 2-like isoform X1 [K07868]
* 118380926: LOW QUALITY PROTEIN: rho-related BTB domain-containing protein 1-like [K07868]
* rhobtb4 (118392884): LOW QUALITY PROTEIN: rho related BTB domain containing 4 [K07868]
* 118393180: rho-related BTB domain-containing protein 2-like isoform X1 [K07868]
* 118363800: E3 ubiquitin-protein ligase Midline-1-like [K08285; EC 2.3.2.27]
* 118366705: E3 ubiquitin-protein ligase Midline-1-like isoform X1 [K08285; EC 2.3.2.27]
* 118370252: E3 ubiquitin-protein ligase Midline-1-like [K08285; EC 2.3.2.27]
* 118386089: E3 ubiquitin-protein ligase Midline-1 isoform X1 [K08285; EC 2.3.2.27]
* 118365813: E3 ubiquitin-protein ligase CHIP [K09561; EC 2.3.2.27]
* 118374920: E3 ubiquitin-protein ligase CHIP-like isoform X1 [K09561; EC 2.3.2.27]
* fbxo2 (118400242): F-box protein 2 [K10099]
* ddb2 (118381105): DNA damage-binding protein 2 isoform X1 [K10140]
* cop1 (118394642): E3 ubiquitin-protein ligase COP1 isoform X1 [K10143; EC 2.3.2.27]
* 118402115: E3 ubiquitin-protein ligase COP1-like isoform X1 [K10143; EC 2.3.2.27]
* 118358125: RING finger and CHY zinc finger domain-containing protein 1 isoform X1 [K10144; EC 2.3.2.27]
* rchy1 (118392986): RING finger and CHY zinc finger domain-containing protein 1 [K10144; EC 2.3.2.27]
* fbxw8 (118393525): F-box and WD-40 domain protein 8 [K10264]
* fbxo4 (118393493): F-box protein 4 [K10291]
* 118371542: kelch-like protein 9 isoform X1 [K10447]
* 118390400: kelch-like protein 13 isoform X1 [K10447]
* keap1a (118363195): kelch-like protein 19 [K10456]
* 118389428: kelch-like protein 19 [K10456]
* ercc8 (118358516): LOW QUALITY PROTEIN: DNA excision repair protein ERCC-8 [K10570]
* det1 (118396600): de-etiolated-1 [K10571]
* 118401364: de-etiolated-1 [K10571]
* 118363641: ubiquitin-conjugating enzyme E2 A isoform X1 [K10573; EC 2.3.2.23]
* 118366786: ubiquitin-conjugating enzyme E2 A-like [K10573; EC 2.3.2.23]
* 118380373: ubiquitin-conjugating enzyme E2 A isoform X1 [K10573; EC 2.3.2.23]
* 118386183: ubiquitin-conjugating enzyme E2 A-like isoform X1 [K10573; EC 2.3.2.23]
* 118389831: ubiquitin-conjugating enzyme E2 B-like [K10574; EC 2.3.2.23]
* 118390900: ubiquitin-conjugating enzyme E2 B isoform X1 [K10574; EC 2.3.2.23]
* 118358219: ubiquitin-conjugating enzyme E2 G1-like isoform X1 [K10575; EC 2.3.2.23]
* 118379056: ubiquitin-conjugating enzyme E2 G1-like [K10575; EC 2.3.2.23]
* 118385526: ubiquitin-conjugating enzyme E2 G1-like isoform X1 [K10575; EC 2.3.2.23]
* 118387479: ubiquitin-conjugating enzyme E2 G1-like isoform X1 [K10575; EC 2.3.2.23]
* 118391020: ubiquitin-conjugating enzyme E2 G1 [K10575; EC 2.3.2.23]
* 118393079: ubiquitin-conjugating enzyme E2 G1-like [K10575; EC 2.3.2.23]
* 118370951: ubiquitin-conjugating enzyme E2 H-like [K10576; EC 2.3.2.23]
* ube2h (118382019): ubiquitin-conjugating enzyme E2 H isoform X1 [K10576; EC 2.3.2.23]
* 118395725: ubiquitin-conjugating enzyme E2 H isoform X2 [K10576; EC 2.3.2.23]
* ube2j1 (118386724): ubiquitin-conjugating enzyme E2 J1 [K10578; EC 2.3.2.23]
* 118398761: uncharacterized protein LOC118398761 isoform X5 [K10578; EC 2.3.2.23]
* 118365222: NEDD8-conjugating enzyme Ubc12 [K10579; EC 2.3.2.34]
* 118384466: NEDD8-conjugating enzyme Ubc12 [K10579; EC 2.3.2.34]
* 118366410: ubiquitin-conjugating enzyme E2 N-like [K10580; EC 2.3.2.23]
* 118380945: ubiquitin-conjugating enzyme E2 N [K10580; EC 2.3.2.23]
* 118392524: ubiquitin-conjugating enzyme E2 N-like [K10580; EC 2.3.2.23]
* 118401097: ubiquitin-conjugating enzyme E2 N-like [K10580; EC 2.3.2.23]
* 118364951: (E3-independent) E2 ubiquitin-conjugating enzyme-like isoform X1 [K10581; EC 2.3.2.24]
* 118389217: (E3-independent) E2 ubiquitin-conjugating enzyme UBE2O-like [K10581; EC 2.3.2.24]
* 118371259: ubiquitin-conjugating enzyme E2 Q2-like isoform X1 [K10582; EC 2.3.2.23]
* 118371691: ubiquitin-conjugating enzyme E2 Q2-like isoform X1 [K10582; EC 2.3.2.23]
* 118375419: ubiquitin-conjugating enzyme E2 Q2-like isoform X1 [K10582; EC 2.3.2.23]
* 118377571: ubiquitin-conjugating enzyme E2Q-like protein 1 [K10582; EC 2.3.2.23]
* 118393806: ubiquitin-conjugating enzyme E2 Q2-like isoform X1 [K10582; EC 2.3.2.23]
* ube2ql1 (118398001): ubiquitin-conjugating enzyme E2Q-like protein 1 [K10582; EC 2.3.2.23]
* 118379513: ubiquitin-conjugating enzyme E2 S isoform X1 [K10583; EC 2.3.2.23]
* 127915274: ubiquitin-conjugating enzyme E2 S-like [K10583; EC 2.3.2.23]
* 118395171: ubiquitin-conjugating enzyme E2 U-like [K10584; EC 2.3.2.23]
* 118365204: ubiquitin-conjugating enzyme E2 Z [K10585; EC 2.3.2.23]
* 118384436: ubiquitin-conjugating enzyme E2 Z isoform X1 [K10585; EC 2.3.2.23]
* 118361340: baculoviral IAP repeat-containing protein 6-like isoform X1 [K10586; EC 2.3.2.23]
* birc6 (118369665): baculoviral IAP repeat-containing protein 6 isoform X1 [K10586; EC 2.3.2.23]
* 118372786: ubiquitin-protein ligase E3A-like [K10587; EC 2.3.2.26]
* 118374893: ubiquitin-protein ligase E3A-like [K10587; EC 2.3.2.26]
* 118387291: ubiquitin-protein ligase E3A-like isoform X1 [K10587; EC 2.3.2.26]
* 118358060: ubiquitin-protein ligase E3B-like [K10588; EC 2.3.2.26]
* 118392933: ubiquitin-protein ligase E3B-like [K10588; EC 2.3.2.26]
* 118361536: ubiquitin-protein ligase E3C-like [K10589; EC 2.3.2.26]
* ube3c (118374131): ubiquitin-protein ligase E3C [K10589; EC 2.3.2.26]
* 118383788: E3 ubiquitin-protein ligase TRIP12 isoform X1 [K10590; EC 2.3.2.26]
* 118397311: E3 ubiquitin-protein ligase TRIP12 isoform X1 [K10590; EC 2.3.2.26]
* 118362438: E3 ubiquitin-protein ligase NEDD4-like isoform X1 [K10591; EC 2.3.2.26]
* 118378437: LOW QUALITY PROTEIN: E3 ubiquitin-protein ligase NEDD4-like [K10591; EC 2.3.2.26]
* 118360127: E3 ubiquitin-protein ligase HUWE1-like isoform X1 [K10592; EC 2.3.2.26]
* 118360667: E3 ubiquitin-protein ligase HUWE1-like isoform X1 [K10592; EC 2.3.2.26]
* 118367633: E3 ubiquitin-protein ligase UBR5 isoform X1 [K10593; EC 2.3.2.26]
* 118379585: E3 ubiquitin-protein ligase UBR5 isoform X1 [K10593; EC 2.3.2.26]
* 118391619: probable E3 ubiquitin-protein ligase HERC1 isoform X1 [K10594; EC 2.3.2.26]
* 118396067: LOW QUALITY PROTEIN: E3 ubiquitin-protein ligase HERC2-like [K10595; EC 2.3.2.26]
* 118386244: ubiquitin conjugation factor E4 A-like [K10596; EC 2.3.2.27]
* 118397095: ubiquitin conjugation factor E4 A-like [K10596; EC 2.3.2.27]
* ube4b (118360989): LOW QUALITY PROTEIN: ubiquitin conjugation factor E4 B [K10597; EC 2.3.2.27]
* 118373314: LOW QUALITY PROTEIN: ubiquitin conjugation factor E4 B-like [K10597; EC 2.3.2.27]
* ppil2 (118380366): RING-type E3 ubiquitin-protein ligase PPIL2 isoform X1 [K10598; EC 5.2.1.8]
* 118362984: pre-mRNA-processing factor 19 isoform X1 [K10599; EC 2.3.2.27]
* 118363404: pre-mRNA-processing factor 19-like [K10599; EC 2.3.2.27]
* 118376575: pre-mRNA-processing factor 19-like [K10599; EC 2.3.2.27]
* 118395454: pre-mRNA-processing factor 19 [K10599; EC 2.3.2.27]
* ubox5 (118358548): RING finger protein 37 [K10600; EC 2.3.2.27]
* 118393478: RING finger protein 37-like [K10600; EC 2.3.2.27]
* 118372829: E3 ubiquitin-protein ligase synoviolin-like [K10601; EC 2.3.2.27]
* 118384075: E3 ubiquitin-protein ligase synoviolin-like isoform X1 [K10601; EC 2.3.2.27]
* 118371356: E3 ubiquitin-protein ligase NHLRC1-like [K10602; EC 2.3.2.27]
* aire (118401636): autoimmune regulator [K10603]
* 118365361: probable E3 ubiquitin-protein ligase MGRN1 isoform X1 [K10604; EC 2.3.2.27]
* mgrn1b (118384530): E3 ubiquitin-protein ligase MGRN1b isoform X1 [K10604; EC 2.3.2.27]
* 118364750: breast cancer type 1 susceptibility protein homolog isoform X1 [K10605; EC 2.3.2.27]
* fancl (118369698): E3 ubiquitin-protein ligase FANCL isoform X2 [K10606; EC 2.3.2.27]
* trim32 (118385283): E3 ubiquitin-protein ligase TRIM32 [K10607; EC 2.3.2.27]
* 118390032: E3 ubiquitin-protein ligase TRIM37-like isoform X1 [K10608; EC 2.3.2.27]
* 118391105: E3 ubiquitin-protein ligase TRIM37-like isoform X1 [K10608; EC 2.3.2.27]
* 118363630: cullin-4B-like isoform X1 [K10609]
* cul4a (118378247): cullin-4A isoform X1 [K10609]
* 118380159: cullin-4B-like isoform X1 [K10609]
* 118357490: DNA damage-binding protein 1 [K10610]
* 118393652: DNA damage-binding protein 1-like isoform X2 [K10610]
* 118375314: cullin-5-like [K10612]
* 118389915: cullin-5-like isoform X3 [K10612]
* 118390949: cullin-5-like isoform X1 [K10612]
* 118397373: cullin-5 [K10612]
* 118377465: probable E3 ubiquitin-protein ligase HERC3 [K10614; EC 2.3.2.26]
* 118395407: probable E3 ubiquitin-protein ligase HERC3 isoform X1 [K10614; EC 2.3.2.26]
* herc4 (118369488): probable E3 ubiquitin-protein ligase HERC4 [K10615; EC 2.3.2.26]
* 118384212: SUMO-activating enzyme subunit 1-like isoform X1 [K10684; EC 6.2.1.45]
* 118397304: SUMO-activating enzyme subunit 1-like [K10684; EC 6.2.1.45]
* 118396591: SUMO-activating enzyme subunit 2-like isoform X1 [K10685; EC 6.2.1.45]
* 118401358: SUMO-activating enzyme subunit 2 [K10685; EC 6.2.1.45]
* 118359856: NEDD8-activating enzyme E1 catalytic subunit-like isoform X1 [K10686; EC 6.2.1.64]
* 118360401: NEDD8-activating enzyme E1 catalytic subunit-like isoform X1 [K10686; EC 6.2.1.64]
* 118400157: NEDD8-activating enzyme E1 catalytic subunit isoform X1 [K10686; EC 6.2.1.64]
* 118366968: NEDD8-conjugating enzyme UBE2F [K10687; EC 2.3.2.34]
* 118386372: NEDD8-conjugating enzyme UBE2F-like isoform X4 [K10687; EC 2.3.2.34]
* 118376785: probable ubiquitin-conjugating enzyme E2 W-B [K10688; EC 2.3.2.23, 2.3.2.25]
* 127919913: LOW QUALITY PROTEIN: ubiquitin-like modifier-activating enzyme 6 [K10699; EC 6.2.1.45]
* 127928954: ubiquitin-like modifier-activating enzyme 6 [K10699; EC 6.2.1.45]
* anapc13 (118391045): anaphase-promoting complex subunit 13 [K12456]
* nedd4l (118391573): uncharacterized protein nedd4l isoform X1 [K13305; EC 2.3.2.26]
* 127928744: baculoviral IAP repeat-containing protein 2/3 [K16060]
* 118377866: E3 SUMO-protein ligase PIAS2 [K16063; EC 2.3.2.-]
* pias2 (118393997): E3 SUMO-protein ligase PIAS2 [K16063; EC 2.3.2.-]
* 118359230: E3 SUMO-protein ligase PIAS4-A isoform X1 [K16065; EC 2.3.2.27]
* pias4a (118389761): E3 SUMO-protein ligase PIAS4-A isoform X1 [K16065; EC 2.3.2.27]
* pias4b (118401814): E3 SUMO-protein ligase PIAS4b isoform X1 [K16065; EC 2.3.2.27]
* 118364383: ubiquitin-conjugating enzyme E2 E1 isoform X1 [K20217; EC 2.3.2.23]
* 118364384: ubiquitin-conjugating enzyme E2 E2-like [K20217; EC 2.3.2.23]
* 118366870: ubiquitin-conjugating enzyme E2 E3-like isoform X1 [K20217; EC 2.3.2.23]
* 118367436: ubiquitin-conjugating enzyme E2 E1-like [K20217; EC 2.3.2.23]
* 118367437: ubiquitin-conjugating enzyme E2 E2 [K20217; EC 2.3.2.23]
* ube2e3 (118386313): ubiquitin-conjugating enzyme E2 E3 [K20217; EC 2.3.2.23]
* 118398036: ubiquitin-conjugating enzyme E2 E2-like [K20217; EC 2.3.2.23]
* 118398037: ubiquitin-conjugating enzyme E2 E1-like [K20217; EC 2.3.2.23]
* 118399495: ubiquitin-conjugating enzyme E2 E2-like [K20217; EC 2.3.2.23]
* 118399496: ubiquitin-conjugating enzyme E2 E1-like isoform X1 [K20217; EC 2.3.2.23]
* cblb (118366066): E3 ubiquitin-protein ligase CBL-B [K22517; EC 2.3.2.27]
* 118367859: E3 ubiquitin-protein ligase CBL-like isoform X1 [K22518; EC 2.3.2.27]
* 118375780: E3 ubiquitin-protein ligase CBL-like isoform X1 [K22518; EC 2.3.2.27]
* anapc15 (118389558): anaphase-promoting complex subunit 15 [K25228]
* 118397585: anaphase-promoting complex subunit 15 [K25228]
